Organism: Brachypodium distachyon
Source: MapMan bin assignment (PLAZA 5.0)

Genes assigned to this bin (1):
- LOC100836670 (peroxisome biogenesis protein 5)

MapMan bin: Protein translocation > peroxisome > importomer translocation system > cargo-receptor system > component Pex5
Identifier: 23.4.1.1.1
Parent bin: Protein translocation > peroxisome > importomer translocation system > cargo-receptor system
